Organism: Candidatus Macondimonas diazotrophica. Proteins placed by automatic annotation (unreviewed entries).

Sub-pathway: prephenate from chorismate
Step 1 of 1: chorismate mutase (EC 5.4.99.5); prephenate dehydratase (EC 4.2.1.51). Genes: pheA (E4680_02490, A0A4Z0FDR3)
  chorismate = prephenate [RHEA:13897]
  prephenate + H(+) = 3-phenylpyruvate + CO2 + H2O [RHEA:21648]

Pathway: prephenate biosynthesis (metabolic intermediate biosynthesis) in Candidatus Macondimonas diazotrophica.
